A KEGG organism pathway
Organism: Microbulbifer celer (Prokaryotes > Bacteria > other Gammaproteobacteria > Microbulbifer)
The steps and any description are KEGG's general ones. This genome's genes are matched to them by orthology.

Reactions
* (6Z,9Z,12Z,15Z,18Z,21Z)-Tetracosahexaenoyl-CoA => (2E,6Z,9Z,12Z,15Z,18Z,21Z)-Tetracosaheptaenoyl-CoA. (6Z,9Z,12Z,15Z,18Z,21Z)-Tetracosahexaenoyl-CoA + Oxygen <=> (2E,6Z,9Z,12Z,15Z,18Z,21Z)-Tetracosaheptaenoyl-CoA + Hydrogen peroxide (R07934, EC 1.3.3.6). Catalysed by acyl-CoA oxidase: LPW13_12355.
* (6Z,9Z,12Z,15Z,18Z)-Tetracosapentaenoyl-CoA => (2E,6Z,9Z,12Z,15Z,18Z)-Tetracosahexaenoyl-CoA. (6Z,9Z,12Z,15Z,18Z)-Tetracosapentaenoyl-CoA + Oxygen <=> (2E,6Z,9Z,12Z,15Z,18Z)-Tetracosahexaenoyl-CoA + Hydrogen peroxide (R07950, EC 1.3.3.6). Catalysed by acyl-CoA oxidase: LPW13_12355.
* Palmitoyl-CoA => Hexadecanoic acid. Palmitoyl-CoA + H2O <=> CoA + Hexadecanoic acid (R01274, EC 3.1.2.20, 3.1.2.-). Catalysed by acyl-CoA thioesterase II: LPW13_07400; acyl-CoA thioesterase: LPW13_16105.
* Stearoyl-CoA => Oleoyl-CoA. Stearoyl-CoA + 2 Ferrocytochrome b5 + Oxygen + 2 H+ <=> Oleoyl-CoA + 2 Ferricytochrome b5 + 2 H2O (R02222, EC 1.14.19.1). Catalysed by stearoyl-CoA desaturase (Delta-9 desaturase): LPW13_03035.
* Palmitoyl-CoA => Palmitoleoyl-CoA. Palmitoyl-CoA + 2 Ferrocytochrome b5 + Oxygen + 2 H+ <=> Palmitoleoyl-CoA + 2 Ferricytochrome b5 + 2 H2O (R12173, EC 1.14.19.1). Catalysed by stearoyl-CoA desaturase (Delta-9 desaturase): LPW13_03035.

This pathway is Biosynthesis of unsaturated fatty acids - Microbulbifer celer.
KEGG pathway mcel01040
Class: Metabolism > Lipid metabolism
